Urea cycle in Fusarium pseudograminearum CS3096

Class: Nitrogen metabolism. Proteins placed by automatic annotation (unreviewed entries).

Sub-pathway: L-ornithine and urea from L-arginine
Step 1 of 1: arginase (EC 3.5.3.1). Genes: FPSE_10976 (K3UBR6)
  L-arginine + H2O = urea + L-ornithine [RHEA:20569]
